Organism: Lupinus albus
Source: MapMan bin assignment (PLAZA 5.0)

Genes assigned to this bin (2):
- Lalb_Chr01g0009061
- Lalb_Chr01g0008941

MapMan bin: Carbohydrate metabolism > sorbitol metabolism > sorbitol dehydrogenase
Identifier: 3.5.2
Parent bin: Carbohydrate metabolism > sorbitol metabolism
